GMP biosynthesis in Bifidobacterium tsurumiense

Class: Purine metabolism. Proteins placed by automatic annotation (unreviewed entries).

Sub-pathway: GMP from XMP (L-Gln route)
Step 1 of 1: GMP synthase (glutamine-hydrolyzing) (EC 6.3.5.2). Genes: guaA (BITS_1065, A0A087EDS5)
  XMP + L-glutamine + ATP + H2O = GMP + L-glutamate + AMP + diphosphate + 2 H(+) [RHEA:11680]
